Organism: Vibrio furnissii. Proteins placed by automatic annotation (unreviewed entries).

Sub-pathway: glycine from L-serine
Step 1 of 1: glycine hydroxymethyltransferase (EC 2.1.2.1). Genes: glyA (AMR76_01765, A0A0Q2N8B6), glyA (AMR76_20010, A0A0Q2RIT8)
  (6R)-5,10-methylene-5,6,7,8-tetrahydrofolate + glycine + H2O = (6S)-5,6,7,8-tetrahydrofolate + L-serine [RHEA:15481]

Pathway: glycine biosynthesis (amino-acid biosynthesis) in Vibrio furnissii.
